Subunit: GSPT2
Organism: Homo sapiens

Predicted complexes listed under this subunit:
1. GSPT2, MKRN2 [hu.MAP3]
2. MKRN3, GSPT2 [hu.MAP3]
3. GSPT1, GSPT2 [hu.MAP3]
4. PABPC1L, GSPT2 [hu.MAP3]
5. PABPC1L, GSPT2, MKRN2 [hu.MAP3]
6. GSPT1, ETF1, GSPT2, CZIB [hu.MAP2]
7. ETF1, PABPC1L, GSPT2, MKRN2 [hu.MAP3]
8. IREB2, PABPC1L, GSPT2, MKRN2 [hu.MAP3]
9. PABPC1L, GSPT2, MKRN2, PAIP2B [hu.MAP3]
10. ETF1, PABPC1L, GSPT2, SRSF12, MKRN2 [hu.MAP3]
11. PABPC1L, GSPT2, LARP4B, MKRN2, PAIP1 [hu.MAP3]
12. HYKK, LAGE3, GSPT2, TP53RK, GON7, OSGEP, TPRKB [hu.MAP2]
13. IREB2, ETF1, MKRN3, PABPC1L, GSPT2, MKRN2, PAIP1 [hu.MAP3]
14. HYKK, NFYB, LAGE3, GSPT2, TP53RK, GON7, OSGEP, TPRKB [hu.MAP2]
15. CHRM4, GSPT1, IREB2, ETF1, MKRN3, PABPC1L, GSPT2, PABPC5, MKRN2 [hu.MAP3]
16. CHRM4, GSPT1, IREB2, CLK2, ETF1, PABPC1L, GPALPP1, GSPT2, SRSF12, MKRN2 [hu.MAP3]
17. MKRN3, PABPC1L, APOBEC3F, GSPT2, PUM2, LARP4B, PAIP2, MKRN2, PAIP1, MKRN1 [hu.MAP3]
18. translation release factor complex: GSPT1, ETF1, GSPT2 [Compleat, hu.MAP2; PMID 7556078]